# Vesicle trafficking > post-Golgi trafficking > target membrane fusion > regulation > tethering factor (TNO1)

Organism: Magnolia biondii
Source: MapMan bin assignment (PLAZA 5.0)

Genes assigned to this bin (1):
- MBI11_g22624_MAGBIO

Identifier: 22.3.5.2.2
Parent bin: Vesicle trafficking > post-Golgi trafficking > target membrane fusion > regulation
